Fc epsilon RI signaling pathway - Pongo pygmaeus (Bornean orangutan)
KEGG pathway ppyg04664
Organism: Pongo pygmaeus (Bornean orangutan) (Eukaryotes > Animals > Mammals > Primates)
The steps and any description are KEGG's general ones. This genome's genes are matched to them by orthology.
Class: Organismal Systems > Immune system

[Interactions and regulation (reference wiring, genes placed by orthology)]
INPP5D inhibits Phosphatidylinositol-3,4,5-trisphosphate.
Phosphatidylinositol-3,4,5-trisphosphate binds PLCG1/PLCG2.
PLCG1/PLCG2 activates D-myo-Inositol 1,4,5-trisphosphate.
LYN activates MS4A2, FCER1G, BTK and SYK by phosphorylation.
LYN inhibits FYN.
BTK activates PLCG1/PLCG2 by phosphorylation.
FYN activates GAB2 by phosphorylation.
GAB2 activates PIK3CD group (PIK3CD, PIK3CB, PIK3CA, PIK3R2, PIK3R1, PIK3R3).
PIK3CD group activates PDPK1/129015998 [PDPK1] and RAC1 group (RAC1, RAC2, RAC3, 129024652 [RAC1]).
PDPK1/129015998 [PDPK1] activates AKT1/AKT2/AKT3.
RAC1 group activates MAP2K4/MAP2K7 and MAP2K3/MAP2K6.
MAP2K3/MAP2K6 activates MAPK12 group (MAPK12, MAPK11, MAPK14, MAPK13).
MAP2K4/MAP2K7 activates MAPK10/MAPK9/MAPK8.
SYK activates PLCG1/PLCG2, PIK3CD group, LCP2, VAV1/VAV3/VAV2 and LAT by phosphorylation.
SYK activates GAB2.
SYK binds FCER1G.
LCP2 activates PLCG1/PLCG2 and VAV1/VAV3/VAV2.
VAV1/VAV3/VAV2 activates RAC1 group.
LAT activates GRB2.
GRB2 activates SOS2/SOS1.
SOS2/SOS1 activates HRAS/KRAS/NRAS.
HRAS/KRAS/NRAS activates RAF1.
RAF1 activates MAP2K1/MAP2K2.
MAP2K1/MAP2K2 activates MAPK3/MAPK1 by phosphorylation.
MAPK3/MAPK1 activates PLA2G4A group (PLA2G4A, PLA2G4E, PLA2G4D, PLA2G4F, PLA2G4C).
PLA2G4A group activates Arachidonate.

[Genes]
ALOX5 (129045132): (RefSeq) polyunsaturated fatty acid 5-lipoxygenase isoform X1 [K00461; EC 1.13.11.34]
PIK3CD (129008277): (RefSeq) phosphatidylinositol 4,5-bisphosphate 3-kinase catalytic subunit delta isoform isoform X1 [K00922; EC 2.7.1.153]
PIK3CB (129033450): (RefSeq) phosphatidylinositol 4,5-bisphosphate 3-kinase catalytic subunit beta isoform isoform X1 [K00922; EC 2.7.1.153]
PIK3CA (129034089): (RefSeq) phosphatidylinositol 4,5-bisphosphate 3-kinase catalytic subunit alpha isoform [K00922; EC 2.7.1.153]
PLCG1 (129021640): (RefSeq) 1-phosphatidylinositol 4,5-bisphosphate phosphodiesterase gamma-1 isoform X1 [K01116; EC 3.1.4.11]
PIK3R2 (129020276): phosphoinositide-3-kinase regulatory subunit alpha/beta/delta [K02649]
PIK3R1 (129036613): phosphoinositide-3-kinase regulatory subunit alpha/beta/delta [K02649]
PIK3R3 (129037454): phosphoinositide-3-kinase regulatory subunit alpha/beta/delta [K02649]
PRKCA (129018207): (RefSeq) protein kinase C alpha type isoform X1 [K02677; EC 2.7.11.13]
HRAS (129007179): GTPase HRas [K02833]
INPP5D (129031359): (RefSeq) phosphatidylinositol 3,4,5-trisphosphate 5-phosphatase 1 isoform X1 [K03084; EC 3.1.3.86]
SOS2 (129012193): son of sevenless [K03099]
SOS1 (129030297): son of sevenless [K03099]
TNF (129038427): (RefSeq) tumor necrosis factor isoform X1 [K03156]
GRB2 (129016725): growth factor receptor-bound protein 2 [K04364]
RAF1 (129032695): (RefSeq) RAF proto-oncogene serine/threonine-protein kinase isoform X1 [K04366; EC 2.7.11.1]
MAP2K1 (129014430): (RefSeq) dual specificity mitogen-activated protein kinase kinase 1 [K04368; EC 2.7.12.2]
MAP2K2 (129020439): (RefSeq) dual specificity mitogen-activated protein kinase kinase 2 [K04369; EC 2.7.12.2]
MAPK3 (129015849): (RefSeq) mitogen-activated protein kinase 3 [K04371; EC 2.7.11.24]
MAPK1 (129022833): (RefSeq) mitogen-activated protein kinase 1 [K04371; EC 2.7.11.24]
129024652: Ras-related C3 botulinum toxin substrate 1 [K04392]
RAC1 (129041044): Ras-related C3 botulinum toxin substrate 1 [K04392]
MAP2K4 (129016682): (RefSeq) dual specificity mitogen-activated protein kinase kinase 4 isoform X1 [K04430; EC 2.7.12.2]
MAP2K7 (129019845): (RefSeq) dual specificity mitogen-activated protein kinase kinase 7 isoform X1 [K04431; EC 2.7.12.2]
MAP2K3 (129017412): (RefSeq) dual specificity mitogen-activated protein kinase kinase 3 isoform X2 [K04432; EC 2.7.12.2]
MAP2K6 (129016958): (RefSeq) dual specificity mitogen-activated protein kinase kinase 6 isoform X1 [K04433; EC 2.7.12.2]
MAPK10 (129035125): (RefSeq) mitogen-activated protein kinase 10 isoform X1 [K04440; EC 2.7.11.24]
MAPK9 (129036749): (RefSeq) mitogen-activated protein kinase 9 isoform X1 [K04440; EC 2.7.11.24]
MAPK8 (129045142): (RefSeq) mitogen-activated protein kinase 8 isoform X1 [K04440; EC 2.7.11.24]
MAPK12 (129023434): (RefSeq) mitogen-activated protein kinase 12 isoform X7 [K04441; EC 2.7.11.24]
MAPK11 (129023436): (RefSeq) mitogen-activated protein kinase 11 isoform X1 [K04441; EC 2.7.11.24]
MAPK14 (129038359): (RefSeq) mitogen-activated protein kinase 14 isoform X2 [K04441; EC 2.7.11.24]
MAPK13 (129038547): (RefSeq) mitogen-activated protein kinase 13 isoform X1 [K04441; EC 2.7.11.24]
AKT1 (129012311): (RefSeq) RAC-alpha serine/threonine-protein kinase isoform X1 [K04456; EC 2.7.11.1]
AKT2 (129019700): (RefSeq) RAC-beta serine/threonine-protein kinase isoform X1 [K04456; EC 2.7.11.1]
AKT3 (129043915): (RefSeq) RAC-gamma serine/threonine-protein kinase isoform X1 [K04456; EC 2.7.11.1]
IL3 (129037390): (RefSeq) interleukin-3 [K04736]
CSF2 (129037392): (RefSeq) granulocyte-macrophage colony-stimulating factor [K05427]
IL5 (129036370): (RefSeq) interleukin-5 [K05428]
IL4 (129036373): (RefSeq) interleukin-4 isoform X1 [K05430]
IL13 (129036372): (RefSeq) interleukin-13 isoform X1 [K05435]
FYN (129038269): (RefSeq) tyrosine-protein kinase Fyn isoform X1 [K05703; EC 2.7.10.2]
VAV1 (129020792): guanine nucleotide exchange factor VAV [K05730]
VAV3 (129040392): guanine nucleotide exchange factor VAV [K05730]
VAV2 (129043434): guanine nucleotide exchange factor VAV [K05730]
LYN (129042316): (RefSeq) tyrosine-protein kinase Lyn isoform X1 [K05854; EC 2.7.10.2]
SYK (129043982): (RefSeq) tyrosine-protein kinase SYK isoform X1 [K05855; EC 2.7.10.2]
PLCG2 (129015232): (RefSeq) 1-phosphatidylinositol 4,5-bisphosphate phosphodiesterase gamma-2 isoform X1 [K05859; EC 3.1.4.11]
PDPK1 (129015996): (RefSeq) 3-phosphoinositide-dependent protein kinase 1 isoform X1 [K06276; EC 2.7.11.1]
129015998: LOW QUALITY PROTEIN: putative 3-phosphoinositide-dependent protein kinase 2 [K06276; EC 2.7.11.1]
LCP2 (129036817): lymphocyte cytosolic protein 2 [K07361]
LAT (129015816): linker for activation of T cells family member 1 [K07362]
BTK (129024908): (RefSeq) tyrosine-protein kinase BTK [K07370; EC 2.7.10.2]
KRAS (129009714): GTPase KRas [K07827]
NRAS (129019833): GTPase NRas [K07828]
RAC2 (129023033): Ras-related C3 botulinum toxin substrate 2 [K07860]
RAC3 (129017182): Ras-related C3 botulinum toxin substrate 3 [K07861]
FCER1G (129038559): high affinity immunoglobulin epsilon receptor subunit gamma [K07983]
FCER1A (129011516): high affinity immunoglobulin epsilon receptor subunit alpha [K08089]
MS4A2 (129008311): (RefSeq) high affinity immunoglobulin epsilon receptor subunit beta [K08090]
GAB2 (129007257): GRB2-associated-binding protein 2 [K08091]
PLA2G4A (129013973): (RefSeq) cytosolic phospholipase A2 isoform X1 [K16342; EC 3.1.1.4]
PLA2G4E (129014595): (RefSeq) cytosolic phospholipase A2 epsilon isoform X1 [K16342; EC 3.1.1.4]
PLA2G4D (129014596): (RefSeq) cytosolic phospholipase A2 delta [K16342; EC 3.1.1.4]
PLA2G4F (129014597): (RefSeq) cytosolic phospholipase A2 zeta [K16342; EC 3.1.1.4]
PLA2G4C (129019459): (RefSeq) cytosolic phospholipase A2 gamma isoform X1 [K16342; EC 3.1.1.4]
ALOX5AP (129011531): arachidonate 5-lipoxygenase-activating protein [K20735]
